Path2Models BMID000000142614: Glucosinolate biosynthesis
Organism: Cryptococcus gattii serotype B (strain WM276 / ATCC MYA-4071)
3 reactions and 1 gene.
The model assigns no subsystems; reactions are grouped by the KEGG pathway of their KEGG reaction, so a group may be only a fragment of its pathway. Arrows are two-way because the pipeline did not curate directions.

reaction | equation | compartment | EC | gene rule | PMID
MNXR32586_i: L-Valine:2-oxoglutarate aminotransferase | 3-methyl-2-oxobutanoate + L-glutamate <-> L-valine zwitterion + 2-oxoglutarate | intracellular | 2.6.1.42, 2.6.1.6 | CGB_N1380W | -
MNXR31743_i: L-Isoleucine:2-oxoglutarate aminotransferase | 2-oxoglutarate + L-isoleucine zwitterion <-> (S)-3-methyl-2-oxovalerate + L-glutamate | intracellular | 2.6.1.42, 2.6.1.67 | CGB_N1380W | -
MNXR31792_i: L-Leucine:2-oxoglutarate aminotransferase | 4-methyl-2-oxopentanoate + L-glutamate <-> L-leucine zwitterion + 2-oxoglutarate | intracellular | 2.6.1.42, 2.6.1.6, 2.6.1.67 | CGB_N1380W | -